Organism: Chryseobacterium formosense. Proteins placed by automatic annotation (unreviewed entries).

Sub-pathway: IMP from 5-formamido-1-(5-phospho-D-ribosyl)imidazole-4-carboxamide
Step 1 of 1: IMP cyclohydrolase (EC 3.5.4.10); phosphoribosylaminoimidazolecarboxamide formyltransferase (EC 2.1.2.3). Genes: purH (IX39_03235, A0A085Z5H9)
  IMP + H2O = 5-formamido-1-(5-phospho-D-ribosyl)imidazole-4-carboxamide [RHEA:18445]
  (6R)-10-formyltetrahydrofolate + 5-amino-1-(5-phospho-beta-D-ribosyl)imidazole-4-carboxamide = 5-formamido-1-(5-phospho-D-ribosyl)imidazole-4-carboxamide + (6S)-5,6,7,8-tetrahydrofolate [RHEA:22192]

Sub-pathway: N(1)-(5-phospho-D-ribosyl)glycinamide from 5-phospho-alpha-D-ribose 1-diphosphate
Step 1 of 2: amidophosphoribosyltransferase (EC 2.4.2.14). Genes: purF (IX39_11170, A0A085Z9M8)
  5-phospho-beta-D-ribosylamine + L-glutamate + diphosphate = 5-phospho-alpha-D-ribose 1-diphosphate + L-glutamine + H2O [RHEA:14905]
Step 2 of 2: phosphoribosylamine--glycine ligase (EC 6.3.4.13). Genes: purD (IX39_03240, A0A085Z5I0)
  5-phospho-beta-D-ribosylamine + glycine + ATP = N(1)-(5-phospho-beta-D-ribosyl)glycinamide + ADP + phosphate + H(+) [RHEA:17453]

Sub-pathway: N(2)-formyl-N(1)-(5-phospho-D-ribosyl)glycinamide from N(1)-(5-phospho-D-ribosyl)glycinamide (10-formyl THF route)
Step 1 of 1: phosphoribosylglycinamide formyltransferase 1 (EC 2.1.2.2). Genes: purN (IX39_03230, A0A085Z5H8)
  N(1)-(5-phospho-beta-D-ribosyl)glycinamide + (6R)-10-formyltetrahydrofolate = N(2)-formyl-N(1)-(5-phospho-beta-D-ribosyl)glycinamide + (6S)-5,6,7,8-tetrahydrofolate + H(+) [RHEA:15053]

Sub-pathway: 5-amino-1-(5-phospho-D-ribosyl)imidazole from N(2)-formyl-N(1)-(5-phospho-D-ribosyl)glycinamide
Step 2 of 2: phosphoribosylformylglycinamidine cyclo-ligase (EC 6.3.3.1). Genes: purM (IX39_03225, A0A085Z5H7)
  2-formamido-N(1)-(5-O-phospho-beta-D-ribosyl)acetamidine + ATP = 5-amino-1-(5-phospho-beta-D-ribosyl)imidazole + ADP + phosphate + H(+) [RHEA:23032]

Sub-pathway: 5-amino-1-(5-phospho-D-ribosyl)imidazole-4-carboxylate from 5-amino-1-(5-phospho-D-ribosyl)imidazole (N5-CAIR route)
Step 1 of 2: 5-(carboxyamino)imidazole ribonucleotide synthase (EC 6.3.4.18). Genes: purK (IX39_06210, A0A085Z735)
  5-amino-1-(5-phospho-beta-D-ribosyl)imidazole + hydrogencarbonate + ATP = 5-carboxyamino-1-(5-phospho-D-ribosyl)imidazole + ADP + phosphate + 2 H(+) [RHEA:19317]
Step 2 of 2: 5-(carboxyamino)imidazole ribonucleotide mutase (EC 5.4.99.18). Genes: purE (IX39_06230, A0A085Z739)
  5-carboxyamino-1-(5-phospho-D-ribosyl)imidazole + H(+) = 5-amino-1-(5-phospho-D-ribosyl)imidazole-4-carboxylate [RHEA:13193]

Sub-pathway: 5-amino-1-(5-phospho-D-ribosyl)imidazole-4-carboxamide from 5-amino-1-(5-phospho-D-ribosyl)imidazole-4-carboxylate
Step 1 of 2: phosphoribosylaminoimidazolesuccinocarboxamide synthase (EC 6.3.2.6). Genes: purC (IX39_11175, A0A085Z9M9)
  5-amino-1-(5-phospho-D-ribosyl)imidazole-4-carboxylate + L-aspartate + ATP = (2S)-2-[5-amino-1-(5-phospho-beta-D-ribosyl)imidazole-4-carboxamido]succinate + ADP + phosphate + 2 H(+) [RHEA:22628]
Step 2 of 2: adenylosuccinate lyase (EC 4.3.2.2). Genes: IX39_16575 (A0A085Z0Q5)
  (2S)-2-[5-amino-1-(5-phospho-beta-D-ribosyl)imidazole-4-carboxamido]succinate = 5-amino-1-(5-phospho-beta-D-ribosyl)imidazole-4-carboxamide + fumarate [RHEA:23920]
  N(6)-(1,2-dicarboxyethyl)-AMP = fumarate + AMP [RHEA:16853]

Pathway: IMP biosynthesis via de novo pathway (purine metabolism) in Chryseobacterium formosense.
